Target: Nxf1
Organism: Rattus norvegicus (translated from human by orthology)
Identifier: A0A8I5ZVD9

Regulation collected from pathway and interaction resources:
Nup214 activates Nxf1 [HINT, HPRD, IntAct, Lit-BM-17, SPIKE, Wang; PMID 10228171, 10668806, 11073998, 11551912, 18596238, 20123736, 31375530, 33961781, 16713569]
A6J711 activates Nxf1 [HINT, HPRD, IntAct, SPIKE, Wang; PMID 10668806, 11073998, 18596238, 20123736, 26496610, 31375530, 16713569]
Nup98 (Nuclear pore complex protein Nup98-Nup96) activates Nxf1 [HINT, HPRD, IntAct, SPIKE, Wang; PMID 10668806, 11073998, 11551912, 16314397, 22334672, 31375530, 16713569]
Srsf7 activates Nxf1 [HINT, HPRD, IntAct, SIGNOR, SPIKE; PMID 15184380, 17036044, 18364396, 17145710]
A0A8I5ZSN8 activates Nxf1 [HPRD, SIGNOR, SPIKE; PMID 17036044, 18364396]
A0A8I5XWH8 activates Nxf1 [HPRD, SPIKE, Wang; PMID 10668806]
Signalling regulators without a cited paper, each activates Nxf1: A6J0D1, A6K571, Aaas, Nup188, Nup205, Nup210, Nup35, Nup43, Nup50, Nup85, Nup88, Nup93, Seh1l, Tpr [Wang]
Myc (Myc proto-oncogene protein) regulates transcription of Nxf1 [HTRIdb; PMID 18414489]
Binding partners, no direction known: A6IM92 [HPRD, SPIKE, Wang; PMID 11707413, 16713569]; A6J690 [HPRD, SPIKE; PMID 16713569]; Dhx9 [HINT, HPRD, IntAct, SPIKE; PMID 10924507, 18596238, 20123736, 16713569]; Gfap [HuRI, IntAct; PMID 25416956, 31515488, 32296183]; Hnrnpul1 [HPRD, SPIKE; PMID 10668806]; Magoh [HPRD, SPIKE, Wang; PMID 11707413, 16713569]; Nup62 [HINT, HPRD, HuRI, IntAct, SPIKE; PMID 10668806, 11073998, 16314397, 18596238, 23477864, 31375530, 25416956, 32296183]; Nxt1 [BioGRID, HINT, HPRD, IntAct, Lit-BM-17, SPIKE; PMID 11256625, 11583626, 16314397, 17978099, 23299939, 25628361, 31263181, 33961781, 11073998, 16189514, 25416956, 16713569]; Nxt2 [HINT, HPRD, SPIKE; PMID 33961781, 35271311, 11073998, 16713569]; Rbm8a [HINT, Wang; PMID 11546874, 11707413]; Srsf1 [HINT, HPRD, IntAct, Lit-BM-17, SPIKE; PMID 15184380, 18596238, 34133714, 21988832, 15210956, 17145710]; Thrap3 [HINT, IntAct; PMID 18596238, 20123736]; Tnpo1 [HINT, HPRD, SPIKE; PMID 10668806, 17936704, 21965294, 16713569]; Tnpo2 [HPRD, SPIKE; PMID 12384575, 16713569]; U2af1 [HPRD, Lit-BM-17, SPIKE; PMID 11724776, 16713569]; Upf3a [HINT, HPRD, SPIKE; PMID 11546873, 11546874, 16713569]; Upf3b [HINT, Wang; PMID 11546873, 11546874]